Gluconeogenesis in Pseudomonas mangiferae

Class: Carbohydrate biosynthesis. Proteins placed by automatic annotation (unreviewed entries).

Member: pyruvate, water dikinase (EC 2.7.9.2). Genes: ppsA (FM069_00145, A0A553H3Z2)
  pyruvate + ATP + H2O = phosphoenolpyruvate + AMP + phosphate + 2 H(+) [RHEA:11364]
Member: glucose-6-phosphate isomerase (EC 5.3.1.9). Genes: pgi (FM069_20235, A0A553GTW4)
  alpha-D-glucose 6-phosphate = beta-D-fructose 6-phosphate [RHEA:11816]
Member: triose-phosphate isomerase (EC 5.3.1.1). Genes: tpiA (FM069_13325, A0A553GXB5)
  D-glyceraldehyde 3-phosphate = dihydroxyacetone phosphate [RHEA:18585]
Member: phosphoenolpyruvate carboxykinase (ATP) (EC 4.1.1.49). Genes: pckA (FM069_08595, A0A553H077)
  oxaloacetate + ATP = phosphoenolpyruvate + ADP + CO2 [RHEA:18617]
